MapMan bin: Protein homeostasis > autophagy > phagophore expansion > ATG12-ATG5-ATG16 conjugation system
Species: Solanum lycopersicum
Database: MapMan bin assignment (MapMan store resource 539)
Identifier: 19.3.3.3
Parent bin: Protein homeostasis > autophagy > phagophore expansion
Child terms with annotated genes: Protein homeostasis > autophagy > phagophore expansion > ATG12-ATG5-ATG16 conjugation system > ubiquitin-fold protein (ATG12) (1); Protein homeostasis > autophagy > phagophore expansion > ATG12-ATG5-ATG16 conjugation system > regulatory factor (ATG5) (2); Protein homeostasis > autophagy > phagophore expansion > ATG12-ATG5-ATG16 conjugation system > regulatory protein (ATG16) (1); Protein homeostasis > autophagy > phagophore expansion > ATG12-ATG5-ATG16 conjugation system > ATG12-conjugation E2 protein (ATG10) (1)

Protein homeostasis > autophagy > phagophore expansion > ATG12-ATG5-ATG16 conjugation system > ubiquitin-fold protein (ATG12) (1):
LOC101259616

Protein homeostasis > autophagy > phagophore expansion > ATG12-ATG5-ATG16 conjugation system > regulatory factor (ATG5) (2):
Solyc02g036380, Solyc06g043140

Protein homeostasis > autophagy > phagophore expansion > ATG12-ATG5-ATG16 conjugation system > regulatory protein (ATG16) (1):
- Solyc03g111740

Protein homeostasis > autophagy > phagophore expansion > ATG12-ATG5-ATG16 conjugation system > ATG12-conjugation E2 protein (ATG10) (1):
LOC101262344
